Organism: Cicer arietinum
Source: PlantRegMap
Method: promoter motif matches that lie in conserved elements or pass the FunTFBS conservation filter

Targets with a functional binding site (FunTFBS) (39):
LOC101495872, LOC101498936, LOC101508651, LOC101507458, LOC101497427, LOC101511185, LOC101504769, LOC101513934, LOC101491964, LOC101498011, LOC101503104, LOC101496648, LOC101500527, LOC101514921, LOC101511070, LOC101491559, LOC101510869, LOC101489331, LOC101507104, LOC101510162, LOC101507687, LOC101511745, LOC101509316, LOC101501758, LOC101506764,
LOC101509453, LOC101497973, LOC101515105, LOC105851394, LOC101508945, LOC101511022, LOC101510503, TRNAF-GAA, LOC101506100, LOC101509772, LOC101511274, LOC101488673, LOC101509307, LOC101499109

Targets with a motif in a conserved element (73):
LOC101494890 LOC101514298 LOC101511782 LOC101499961 LOC101499570 LOC105852466 LOC101509892 LOC101494708 LOC101507903 TRNAW-CCA LOC101508197 LOC101496892 LOC101512179 LOC101511818 LOC101515427 LOC101504165 LOC101489593 LOC101499325 LOC101503440 LOC101498305 LOC101495912 LOC101500363 LOC101505697 LOC105851803 LOC101492924
LOC101512115 LOC101489815 LOC101490730 LOC101505693 LOC101500135 LOC101502381 LOC101491802 LOC101510733 LOC101498228 LOC101510477 LOC101505909 trnP-UGG LOC101514591 LOC101511005 LOC101499874 LOC101509681 LOC101494313 LOC101506222 LOC101498780 LOC105852478 LOC101503601 LOC101506024 LOC101490288 LOC101492891 LOC101503585
TRNAP-UGG LOC101491612 LOC101493777 LOC101496359 ndhG LOC101498789 trnW-CCA LOC101514733 LOC101500694 LOC101515061 LOC101508375 LOC101501469 LOC101490789 LOC101515232 LOC101490408 LOC101512450 LOC101503423 LOC101488337 LOC101492567 LOC101503003 LOC101499960 LOC101505473 LOC101514488

Regulon: LOC101510748 targets
Product: zinc finger protein GAI-ASSOCIATED FACTOR 1
